Organism: Musa acuminata
Source: MapMan bin assignment (PLAZA 5.0)

Genes assigned to this bin (1):
- Ma01_g05710

MapMan bin: Cell cycle organisation > cell cycle control > regulation > regulatory kinase (WEE1)
Identifier: 13.1.2.4
Parent bin: Cell cycle organisation > cell cycle control > regulation
